Bacterial secretion system - Paenibacillus naphthalenovorans
KEGG pathway pnp03070
Organism: Paenibacillus naphthalenovorans (Prokaryotes > Bacteria > Bacilli > Paenibacillus)
Derived from the reference map by orthology, which does not show that the pathway is active here.
Class: Environmental Information Processing > Membrane transport

[Genes]
  IJ22_28280: subunit SecD of preprotein translocase [K03072]
  IJ22_28270: subunit SecF of preprotein translocase [K03074]
  IJ22_45690: subunit SecE of preprotein translocase [K03073]
  IJ22_40610: subunit SecG of preprotein translocase [K03075]
  IJ22_46030: subunit SecY of preprotein translocase [K03076]
  IJ22_28330: subunit YajC of preprotein translocase [K03210]
  IJ22_42900: membrane protein [K03217]
  IJ22_41680: subunit SecA of preprotein translocase [K03070; EC 7.4.2.8]
  IJ22_12210: signal recognition particle-docking protein FtsY [K03110]
  IJ22_12230: signal recognition particle protein [K03106; EC 3.6.5.4]
  IJ22_06180: sec-independent protein translocase TatA/E [K03116]
  IJ22_21290: sec-independent protein translocase TatA/E [K03116]
  IJ22_21320: sec-independent protein translocase TatA/E [K03116]
  IJ22_38460: sec-independent protein translocase protein TatA/E [K03116]
  IJ22_21280: subunit TatC of preprotein translocase [K03118]
  IJ22_38450: subunit TatC of preprotein translocase [K03118]
